MapMan bin: Vesicle trafficking > SNARE target membrane recognition and fusion complexes > Qa-type SNARE components > SYP8-group protein
Species: Arabidopsis thaliana
Database: MapMan bin assignment (Mercator4 X4, Ensembl Plants 39)
Identifier: 22.8.1.5
Parent bin: Vesicle trafficking > SNARE target membrane recognition and fusion complexes > Qa-type SNARE components

Genes assigned to this bin (1):
- SYP81 (syntaxin of plants 81)
